PlantSEED subsystem: Dhurrin biosynthesis

Organism: Sorghum bicolor. PlantSEED functional roles with their genes and reactions; genes were assigned by protein similarity to curated Arabidopsis enzymes.

tyrosine N-monooxygenase (EC 1.14.14.36)
  genes: Sobic.001G012300
  NADPH + O2 + L-Tyrosine => H2O + NADP + N-Hydroxy-L-tyrosine
UDP-glucose:p-hydroxymandelonitrile-O-glucosyltransferase (EC 2.4.1.85)
  genes: Sobic.001G012400
  UDP-glucose + (S)-4-Hydroxymandelonitrile <=> UDP + H+ + Dhurrin
4-hydroxyphenylacetaldehyde oxime monooxygenase (EC 1.14.14.37)
  genes: Sobic.001G012200
  NADPH + O2 + H+ + (Z)-4-Hydroxyphenylacetaldehyde-oxime => 2 H2O + NADP + 4-Hydroxymandelonitrile

Class: Specialized metabolism

MetaCyc pathways covered: taxiphyllin biosynthesis; glucosinolate biosynthesis from tyrosine; dhurrin biosynthesis